MapMan bin: DNA damage response > nucleotide excision repair (NER) > XPF-ERCC1 DNA repair endonuclease complex > endonuclease component XPF
Species: Populus trichocarpa
Database: MapMan bin assignment (PLAZA 5.0)
Identifier: 14.6.4.1
Parent bin: DNA damage response > nucleotide excision repair (NER) > XPF-ERCC1 DNA repair endonuclease complex

Genes assigned to this bin (1):
- LOC18094546 (DNA repair endonuclease UVH1)
